Organism: Rattus norvegicus
EC: 1.13.11.-

Reactions catalysed:
Arachidonic acid + Oxygen => 12(R)-HPETE

Function:
Non-heme iron-containing dioxygenase that catalyzes the stereo-specific peroxidation of free and esterified polyunsaturated fatty acids generating a spectrum of bioactive lipid mediators. Mainly converts arachidonic acid to (12R)-hydroperoxyeicosatetraenoic acid/(12R)-HPETE and minor stereoisomers. In the skin, acts upstream of ALOXE3 on the lineolate moiety of esterified omega-hydroxyacyl-sphingosine (EOS) ceramides to produce an epoxy-ketone derivative, a crucial step in the conjugation of omega-hydroxyceramide to membrane proteins. Therefore plays a crucial role in the synthesis of corneocytes lipid envelope and the establishment of the skin barrier to water loss. May also play a role in the regulation of the expression of airway mucins.

Enzyme or complex: Arachidonate 12-lipoxygenase, 12R-type (Alox12b, UniProt Q2KMM5)